EMBL GEMs Nonomuraea candida NRRL B 24552: Murein Recycling
Organism: Nonomuraea candida NRRL B 24552
26 reactions and 21 genes.
The model file names no subsystems; reactions are grouped by the subsystem or pathway that their identifiers have in BiGG, VMH, KEGG or MetaCyc, so a group may be only a fragment of its pathway.

1. D-alanine-D-alanine dipeptidase, EC 3.4.13.22
   D-Alanyl-D-alanine + H2O -> 2 D-Alanine  (cytosol)
   Genes: WP_043621131.1

2. Murein D,D-endopeptidase (murein5px4p) (periplasm)
   H2O + Two disacharide linked murein units, pentapeptide crosslinked tetrapeptide (A2pm->D-ala) (middle of chain) -> Two linked disacharide pentapeptide and tetrapeptide murein units (uncrosslinked, middle of chain)  (periplasm)
   Genes: WP_043618438.1

3. Murein D,D-endopeptidase (murein4px4px4p) (periplasm)
   H2O + Three disacharide linked murein units (tetrapeptide crosslinked tetrapeptide (A2pm->D-ala) & tetrapeptide corsslinked tetrapeptide (A2pm->D-ala)) (middle of chain) -> Three disacharide linked murein units (tetrapeptide crosslinked tetrapeptide (A2pm->D-ala), one uncrosslinked tetrapaptide) (middle of chain)  (periplasm)
   Genes: WP_043618438.1

4. Murein lytic transglycosylase (murein4px4p4p) (periplasm)
   Three disacharide linked murein units (tetrapeptide crosslinked tetrapeptide (A2pm->D-ala), one uncrosslinked tetrapaptide) (middle of chain) -> N-Acetyl-D-glucosamine(anhydrous)N-Acetylmuramyl-tetrapeptide + Two disacharide linked murein units, tetrapeptide corsslinked tetrapeptide (A2pm->D-ala) (middle of chain)  (periplasm)
   Genes: WP_043614163.1 or WP_052423362.1

5. N-Acetyl-D-glucosamine(anhydrous)N-Acetylmuramyl-tetrapeptide amidase (periplasm)
   N-Acetyl-D-glucosamine(anhydrous)N-Acetylmuramyl-tetrapeptide + H2O -> L-alanine-D-glutamate-meso-2,6-diaminoheptanedioate-D-alanine + N-Acetyl-D-glucosamine(anhydrous)N-Acetylmuramic acid  (periplasm)
   Genes: WP_052422506.1

6. Tetrapeptide (LalaDgluMdapDala) transport via ABC system (periplasm)
   ATP [cytosol] + H2O [cytosol] + L-alanine-D-glutamate-meso-2,6-diaminoheptanedioate-D-alanine [periplasm] -> L-alanine-D-glutamate-meso-2,6-diaminoheptanedioate-D-alanine [cytosol] + ADP [cytosol] + H+ [cytosol] + Phosphate [cytosol]
   Genes: (WP_043627950.1 and WP_043628955.1 and WP_043632574.1 and WP_043633524.1 and WP_043635398.1) or (WP_043627950.1 and WP_043632574.1 and WP_043633517.1 and WP_043633524.1 and WP_043635398.1)

7. Tetrapeptide L,D-carboxypeptidase
   L-alanine-D-glutamate-meso-2,6-diaminoheptanedioate-D-alanine + H2O -> L-alanine-D-glutamate-meso-2,6-diaminoheptanedioate + D-Alanine  (cytosol)
   Genes: WP_043628076.1

8. UDP-N-acetylmuramate:L-alanyl-gamma-D-glutamyl-meso-diaminopimelate ligase
   L-alanine-D-glutamate-meso-2,6-diaminoheptanedioate + ATP + UDP-N-acetylmuramate -> ADP + H+ + Phosphate + UDP-N-acetylmuramoyl-L-alanyl-D-gamma-glutamyl-meso-2,6-diaminopimelate  (cytosol)

9. GlcNAc-anhMurNAc tetrapeptide transport in via proton symport (periplasm)
   N-Acetyl-D-glucosamine(anhydrous)N-Acetylmuramyl-tetrapeptide [periplasm] + H+ [periplasm] -> N-Acetyl-D-glucosamine(anhydrous)N-Acetylmuramyl-tetrapeptide [cytosol] + H+ [cytosol]

10. N-Acetyl-D-glucosamine(anhydrous)N-Acetylmuramyl-tetrapeptide amidase
   N-Acetyl-D-glucosamine(anhydrous)N-Acetylmuramyl-tetrapeptide + H2O -> L-alanine-D-glutamate-meso-2,6-diaminoheptanedioate-D-alanine + N-Acetyl-D-glucosamine(anhydrous)N-Acetylmuramic acid  (cytosol)
   Genes: WP_043615611.1 or WP_052422506.1

11. N-Acetyl-D-glucosamine(anhydrous)N-Acetylmuramyl beta -1,4-N-acetylglucosaminidase
   N-Acetyl-D-glucosamine(anhydrous)N-Acetylmuramic acid + H2O -> N-Acetyl-D-glucosamine + 1,6-anhydrous-N-Acetylmuramate  (cytosol)
   Genes: WP_052422797.1

12. N-acetylglucosamine kinase, EC 2.7.1.59
   N-Acetyl-D-glucosamine + ATP -> N-Acetyl-D-glucosamine 6-phosphate + ADP + H+  (cytosol)

13. 1,6-anhydrous-N-Acetylmuramate kinase
   1,6-anhydrous-N-Acetylmuramate + ATP + H2O -> N-acetylmuramate 6-phosphate + ADP + H+  (cytosol)
   Genes: WP_043622174.1

14. N-Acetyl-D-glucosamine(anhydrous)N-Acetylmuramyl-tetrapeptide L,D-carboxypeptidase
   N-Acetyl-D-glucosamine(anhydrous)N-Acetylmuramyl-tetrapeptide + H2O -> D-Alanine + N-Acetyl-D-glucosamine(anhydrous)N-Acetylmuramyl-tripeptide  (cytosol)
   Genes: WP_043628076.1

15. N-Acetyl-D-glucosamine(anhydrous)N-Acetylmuramyl-tripeptide amidase
   N-Acetyl-D-glucosamine(anhydrous)N-Acetylmuramyl-tripeptide + H2O -> L-alanine-D-glutamate-meso-2,6-diaminoheptanedioate + N-Acetyl-D-glucosamine(anhydrous)N-Acetylmuramic acid  (cytosol)
   Genes: WP_043615611.1 or WP_052422506.1

16. N-Acetyl-D-glucosamine(anhydrous)N-Acetylmuramyl-tripeptide beta -1,4-N-acetylglucosaminidase
   N-Acetyl-D-glucosamine(anhydrous)N-Acetylmuramyl-tripeptide + H2O -> N-Acetyl-D-glucosamine + 1,6-anhydrous-N-Acetylmuramyl-tripeptide  (cytosol)
   Genes: WP_052422797.1

17. Anhydrous-N-Acetylmuramyl-tripeptide amidase
   1,6-anhydrous-N-Acetylmuramyl-tripeptide + H2O -> L-alanine-D-glutamate-meso-2,6-diaminoheptanedioate + 1,6-anhydrous-N-Acetylmuramate  (cytosol)
   Genes: WP_043615611.1 or WP_052422506.1

18. N-Acetyl-D-glucosamine(anhydrous)N-Acetylmuramyl-tetrapeptide beta -1,4-N-acetylglucosaminidase
   N-Acetyl-D-glucosamine(anhydrous)N-Acetylmuramyl-tetrapeptide + H2O -> N-Acetyl-D-glucosamine + 1,6-anhydrous-N-Acetylmuramyl-tetrapeptide  (cytosol)
   Genes: WP_052422797.1

19. Anhydrous-N-Acetylmuramyl-tetrapeptide amidase
   1,6-anhydrous-N-Acetylmuramyl-tetrapeptide + H2O -> L-alanine-D-glutamate-meso-2,6-diaminoheptanedioate-D-alanine + 1,6-anhydrous-N-Acetylmuramate  (cytosol)
   Genes: WP_043615611.1 or WP_052422506.1

20. Anhydrous-N-Acetylmuramyl-tetrapeptide L,D-carboxypeptidase
   1,6-anhydrous-N-Acetylmuramyl-tetrapeptide + H2O -> D-Alanine + 1,6-anhydrous-N-Acetylmuramyl-tripeptide  (cytosol)
   Genes: WP_043628076.1

21. Murein D,D-endopeptidase (murein4px4p) (periplasm)
   H2O + Two disacharide linked murein units, tetrapeptide corsslinked tetrapeptide (A2pm->D-ala) (middle of chain) -> Two linked disacharide tetrapeptide murein units (uncrosslinked, middle of chain)  (periplasm)
   Genes: WP_043618438.1

22. Murein lytic transglycosylase (murein4p4p) (periplasm)
   Two linked disacharide tetrapeptide murein units (uncrosslinked, middle of chain) -> 2 N-Acetyl-D-glucosamine(anhydrous)N-Acetylmuramyl-tetrapeptide  (periplasm)
   Genes: WP_043614163.1 or WP_052423362.1

23. Murein L,D-endopeptidase (murein5px3p) (periplasm)
   H2O + Two disacharide linked murein units, pentapeptide corsslinked tripeptide (A2pm->A2pm) (middle of chain) -> Two linked disacharide pentapeptide and tripeptide murein units (uncrosslinked, middle of chain)  (periplasm)
   Genes: WP_043620919.1 or WP_043624507.1 or WP_043628789.1 or WP_043640869.1 or WP_084772914.1

24. Murein lytic transglycosylase (murein4p3p) (periplasm)
   Two linked disacharide tetrapeptide and tripeptide murein units (uncrosslinked, middle of chain) -> N-Acetyl-D-glucosamine(anhydrous)N-Acetylmuramyl-tripeptide + N-Acetyl-D-glucosamine(anhydrous)N-Acetylmuramyl-tetrapeptide  (periplasm)
   Genes: WP_043614163.1 or WP_052423362.1

25. N-Acetyl-D-glucosamine(anhydrous)N-Acetylmuramyl-tripeptide amidase (periplasm)
   N-Acetyl-D-glucosamine(anhydrous)N-Acetylmuramyl-tripeptide + H2O -> L-alanine-D-glutamate-meso-2,6-diaminoheptanedioate + N-Acetyl-D-glucosamine(anhydrous)N-Acetylmuramic acid  (periplasm)
   Genes: WP_052422506.1

26. Tripeptide (LalaDgluMdap) transport via ABC system (periplasm)
   ATP [cytosol] + H2O [cytosol] + L-alanine-D-glutamate-meso-2,6-diaminoheptanedioate [periplasm] -> L-alanine-D-glutamate-meso-2,6-diaminoheptanedioate [cytosol] + ADP [cytosol] + H+ [cytosol] + Phosphate [cytosol]
   Genes: (WP_043627950.1 and WP_043628955.1 and WP_043632574.1 and WP_043633524.1 and WP_043635398.1) or (WP_043627950.1 and WP_043632574.1 and WP_043633524.1 and WP_043635398.1 and WP_084774652.1)